Organism: Triticum aestivum
Source: MapMan bin assignment (PLAZA 5.0)

Genes assigned to this bin (3):
- LOC123130489 (urease accessory protein D)
- LOC123133984 (urease accessory protein D)
- LOC123141353 (urease accessory protein D)

MapMan bin: Amino acid metabolism > degradation > arginine > urease accessory protein activities > urease accessory protein (ureD)
Identifier: 4.2.1.3.1
Parent bin: Amino acid metabolism > degradation > arginine > urease accessory protein activities
